# Cell cycle organisation > mitosis and meiosis > sister chromatid separation > cohesin regulator complex > meiotic-specific Kleisin-type component SYN1

Organism: Beta vulgaris
Source: MapMan bin assignment (PLAZA 5.0)

Genes assigned to this bin (2):
- EL10Ac8g19300
- EL10Ac2g04883

Identifier: 13.3.4.1.4
Parent bin: Cell cycle organisation > mitosis and meiosis > sister chromatid separation > cohesin regulator complex
